# Chromatin organisation > DNA methylation > ROS1-mediated DNA demethylation > ROS1-recruitment complex

Organism: Medicago truncatula
Source: MapMan bin assignment (PLAZA 5.0)

Chromatin organisation > DNA methylation > ROS1-mediated DNA demethylation > ROS1-recruitment complex > methylation reader component MBD7 (3):
- Medtr4g008590
- Medtr2g096520
- Medtr2g096500

Chromatin organisation > DNA methylation > ROS1-mediated DNA demethylation > ROS1-recruitment complex > component IDM1 (1):
Medtr2g078040

Chromatin organisation > DNA methylation > ROS1-mediated DNA demethylation > ROS1-recruitment complex > component IDM2/IDM3 (3):
Medtr1g082670, Medtr2g007290, Medtr2g081050

Chromatin organisation > DNA methylation > ROS1-mediated DNA demethylation > ROS1-recruitment complex > transposon-derived factor HDP1 (1):
- Medtr3g051730

Chromatin organisation > DNA methylation > ROS1-mediated DNA demethylation > ROS1-recruitment complex > transposon-derived factor HDP2 (1):
Medtr1g009220

Identifier: 12.5.3.2
Parent bin: Chromatin organisation > DNA methylation > ROS1-mediated DNA demethylation
Child terms with annotated genes: Chromatin organisation > DNA methylation > ROS1-mediated DNA demethylation > ROS1-recruitment complex > methylation reader component MBD7 (3); Chromatin organisation > DNA methylation > ROS1-mediated DNA demethylation > ROS1-recruitment complex > component IDM1 (1); Chromatin organisation > DNA methylation > ROS1-mediated DNA demethylation > ROS1-recruitment complex > component IDM2/IDM3 (3); Chromatin organisation > DNA methylation > ROS1-mediated DNA demethylation > ROS1-recruitment complex > transposon-derived factor HDP1 (1); Chromatin organisation > DNA methylation > ROS1-mediated DNA demethylation > ROS1-recruitment complex > transposon-derived factor HDP2 (1)
